Pathway: Valine, leucine and isoleucine degradation - Limosilactobacillus fermentum F-6
KEGG pathway lff00280
Organism: Limosilactobacillus fermentum F-6 (Prokaryotes > Bacteria > Bacilli > Limosilactobacillus)
Projected from a reference pathway through KEGG orthologs, so not all of it need apply to this organism.
Class: Metabolism > Amino acid metabolism

## Reactions
  L-Leucine <=> 4-Methyl-2-oxopentanoate. L-Leucine + 2-Oxoglutarate <=> 4-Methyl-2-oxopentanoate + L-Glutamate (R01090, EC 2.6.1.42). Catalysed by branched-chain amino acid aminotransferase: LBFF_0371, LBFF_0983.
  Enzyme N6-(dihydrolipoyl)lysine => Enzyme N6-(lipoyl)lysine. Enzyme N6-(dihydrolipoyl)lysine + NAD+ <=> Enzyme N6-(lipoyl)lysine + NADH + H+ (R07618, EC 1.8.1.4). Catalysed by dihydrolipoyl dehydrogenase: LBFF_1254.
  Acetyl-CoA <=> Acetoacetyl-CoA. 2 Acetyl-CoA <=> CoA + Acetoacetyl-CoA (R00238, EC 2.3.1.9). Catalysed by acetyl-CoA C-acetyltransferase: LBFF_1081.
  Acetyl-CoA + Acetoacetyl-CoA => (S)-3-Hydroxy-3-methylglutaryl-CoA. (S)-3-Hydroxy-3-methylglutaryl-CoA + CoA <=> Acetyl-CoA + H2O + Acetoacetyl-CoA (R01978, EC 2.3.3.10). Catalysed by hydroxymethylglutaryl-CoA synthase: LBFF_0716.
  (S)-3-Hydroxyisobutyrate <=> (S)-Methylmalonate semialdehyde. (S)-3-Hydroxyisobutyrate + NAD+ <=> (S)-Methylmalonate semialdehyde + NADH + H+ (R05066, EC 1.1.1.31). Catalysed by 3-hydroxyisobutyrate dehydrogenase: LBFF_1867.
  L-Valine <=> 3-Methyl-2-oxobutanoic acid. L-Valine + 2-Oxoglutarate <=> 3-Methyl-2-oxobutanoic acid + L-Glutamate (R01214, EC 2.6.1.42). Catalysed by branched-chain amino acid aminotransferase: LBFF_0371, LBFF_0983.
  L-Isoleucine <=> (S)-3-Methyl-2-oxopentanoic acid. L-Isoleucine + 2-Oxoglutarate <=> (S)-3-Methyl-2-oxopentanoic acid + L-Glutamate (R02199, EC 2.6.1.42). Catalysed by branched-chain amino acid aminotransferase: LBFF_0371, LBFF_0983.
